Riboflavin metabolism in Methanohalophilus mahii DSM 5219
Subsystem of KBase model GCF_000025865.1, a genome-scale metabolic model of Methanohalophilus mahii DSM 5219. It holds 9 reactions and 4 genes.
The model file names no subsystems; reactions are grouped by the subsystem or pathway that their identifiers have in BiGG, VMH, KEGG or MetaCyc, so a group may be only a fragment of its pathway.

reaction | equation | compartment | EC | gene rule | PMID
D-ribulose 5-phosphate formate-lyase (L-3,4-dihydroxybutan-2-one 4-phosphate-forming) | D-Ribulose5-phosphate → Formate + H+ + 3-4-dihydroxy-2-butanone4-phosphate | cytosol | 4.1.99.12 | ribB [MMAH_RS10140] | -
5-amino-6-(D-ribitylamino)uracil butanedionetransferase | 4--1-D-Ribitylamino-5-aminouracil + 3-4-dihydroxy-2-butanone4-phosphate ⇌ 2 H2O + Phosphate + H+ + 6-7-Dimethyl-8--1-D-ribityllumazine | cytosol | 2.5.1.78 | ribH [MMAH_RS05610] | -
6,7-Dimethyl-8-(1-D-ribityl)lumazine:6,7-dimethyl-8-(1-D-ribityl)lumazine 2,3-butanediyltransferase | H+ + 2 6-7-Dimethyl-8--1-D-ribityllumazine → Riboflavin + 4--1-D-Ribitylamino-5-aminouracil | cytosol | 2.5.1.9 | ribC [MMAH_RS05615] | -
ATP:riboflavin 5'-phosphotransferase | ATP + Riboflavin → ADP + FMN + H+ | cytosol | 2.7.1.26 | - | -
ATP:FMN adenylyltransferase | ATP + FMN → PPi + FAD | cytosol | 2.7.7.2 | - | -
5-amino-6-(5-phosphoribitylamino)uracil:NADP+ 1'-oxidoreductase | NADP + 5-Amino-6--5-phosphoribitylaminouracil ⇌ NADPH + H+ + 5-Amino-6--5-phosphoribosylaminouracil | cytosol | 1.1.1.193 | MMAH_RS07400 | -
pyrimidine phosphatase | H2O + 5-Amino-6--5-phosphoribitylaminouracil → Phosphate + 4--1-D-Ribitylamino-5-aminouracil | cytosol | 3.1.3.-, 3.1.3.104 | - | -
GTP 7,8-8,9-dihydrolase (diphosphate-forming) | 3 H2O + GTP → PPi + Formate + 3 H+ + 2,5-Diamino-6-(5'-phosphoribosylamino)-4-pyrimidineone | cytosol | 3.5.4.25 | - | -
2,5-Diamino-6-hydroxy-4-(5-phosphoribosylamino)-pyrimidine 2-aminohydrolase | H2O + H+ + 2,5-Diamino-6-(5'-phosphoribosylamino)-4-pyrimidineone → NH3 + 5-Amino-6--5-phosphoribosylaminouracil | cytosol | 3.5.4.26 | MMAH_RS07400 | -